L-methionine biosynthesis via salvage pathway in Mangrovicoccus algicola

Class: Amino-acid biosynthesis. Proteins placed by automatic annotation (unreviewed entries).

Sub-pathway: S-methyl-5-thio-alpha-D-ribose 1-phosphate from S-methyl-5'-thioadenosine (phosphorylase route)
Step 1 of 1: S-methyl-5'-thioadenosine phosphorylase (EC 2.4.2.28). Genes: mtnP (ICN82_06095, A0A8J6Z790)
  S-methyl-5'-thioadenosine + phosphate = 5-(methylsulfanyl)-alpha-D-ribose 1-phosphate + adenine [RHEA:11852]
